Oxidative phosphorylation in Stakelama sediminis

Class: Energy metabolism. Proteins placed by automatic annotation (unreviewed entries).

Member: cytochrome-c oxidase (EC 7.1.1.9). Genes: FHR23_000662 (A0A840YW11)
  4 Fe(II)-[cytochrome c] + O2 + 8 H(+)(in) = 4 Fe(III)-[cytochrome c] + 2 H2O + 4 H(+)(out) [RHEA:11436]
